Urea degradation in Actinacidiphila reveromycinica

Class: Nitrogen metabolism. Proteins placed by automatic annotation (unreviewed entries).

Sub-pathway: CO(2) and NH(3) from urea (urease route)
Step 1 of 1: urease (EC 3.5.1.5). Genes: ureB (RVR_176, A0A7U3UMM0), ureC (RVR_175, A0A7U3UMM9), ureA (RVR_177, A0A7U3VLC5)
  urea + 2 H2O + H(+) = hydrogencarbonate + 2 NH4(+) [RHEA:20557]
